Pectin degradation in Shigella boydii CDC 3083-94

Class: Glycan metabolism. Proteins placed by automatic annotation (unreviewed entries).

Sub-pathway: 2-dehydro-3-deoxy-D-gluconate from pectin
Step 1 of 5: pectinesterase (EC 3.1.1.11). Genes: SbBS512_E2580 (B2TVF8)
  [(1->4)-alpha-D-galacturonosyl methyl ester](n) + n H2O = [(1->4)-alpha-D-galacturonosyl](n) + n methanol + n H(+) [RHEA:22380]
